Cationic antimicrobial peptide (CAMP) resistance - Ectopseudomonas mendocina ymp
KEGG pathway pmy01503
Organism: Ectopseudomonas mendocina ymp (Prokaryotes > Bacteria > other Gammaproteobacteria > Ectopseudomonas)
Derived from the reference map by orthology, which does not show that the pathway is active here.
Class: Human Diseases > Drug resistance: antimicrobial

Interactions and regulation (reference wiring, genes placed by orthology):
  C18G peptide activates Pmen_2975 [phoQ].
  Pmen_2975 [phoQ] activates Pmen_2976 [phoP].
  Pmen_4542 [prtC]/Pmen_0721 [prtC]/Pmen_0722 [prtC] inhibits LL-37.
  Pmen_1831 [cpxR] induces expression of Pmen_0632 [amiABC], Pmen_1471 [degP], Pmen_0158 [dsbA] and Pmen_1294 [PPIA].
  Pmen_3715 [acrA] group (Pmen_3715 [acrA], Pmen_0825 [acrA], Pmen_1921 [acrA], Pmen_1209 [acrA]) binds Pmen_3716 [acrB] group (Pmen_3716 [acrB], Pmen_1922 [acrB], Pmen_1208 [acrB], Pmen_0826 [acrB]).
  The complex of Pmen_3715 [acrA] group + Pmen_3716 [acrB] group binds Pmen_0610 [tolC]/Pmen_0718 [tolC].
  Pmen_3041 [lpxA] activates KDO2-lipid A.

Genes:
  Pmen_2975: integral membrane sensor signal transduction histidine kinase [K07637; EC 2.7.13.3]
  Pmen_2976: two component transcriptional regulator, winged helix family [K07660]
  Pmen_4542: Serralysin [K01406; EC 3.4.24.40]
  Pmen_0721: Hemolysin-type calcium-binding region [K01406; EC 3.4.24.40]
  Pmen_0722: Hemolysin-type calcium-binding region [K01406; EC 3.4.24.40]
  Pmen_1831: two component transcriptional regulator, winged helix family [K07662]
  Pmen_0632: N-acetylmuramoyl-L-alanine amidase [K01448; EC 3.5.1.28]
  Pmen_1471: protease Do [K04771; EC 3.4.21.107]
  Pmen_0158: DSBA oxidoreductase [K03673; EC 1.8.4.15]
  Pmen_1294: peptidyl-prolyl cis-trans isomerase, cyclophilin type [K03767; EC 5.2.1.8]
  Pmen_3715: efflux transporter, RND family, MFP subunit [K03585]
  Pmen_0825: efflux transporter, RND family, MFP subunit [K03585]
  Pmen_1921: efflux transporter, RND family, MFP subunit [K03585]
  Pmen_1209: efflux transporter, RND family, MFP subunit [K03585]
  Pmen_3716: transporter, hydrophobe/amphiphile efflux-1 (HAE1) family [K18138]
  Pmen_1922: acriflavin resistance protein [K18138]
  Pmen_1208: acriflavin resistance protein [K18138]
  Pmen_0826: transporter, hydrophobe/amphiphile efflux-1 (HAE1) family [K18138]
  Pmen_0610: type I secretion outer membrane protein, TolC family [K12340]
  Pmen_0718: type I secretion outer membrane protein, TolC family [K12340]
  Pmen_3041: acyl-[acyl-carrier-protein]--UDP-N-acetylglucosamine O-acyltransferase [K00677; EC 2.3.1.129]
